ecModel_batch (Yeast-Species-GEMs, ec_Dekkera_bruxellensis_GEM): Arginine and proline metabolism
Organism: Brettanomyces bruxellensis
40 reactions and 17 genes.

- H+ + S-adenosyl-L-methionine -> CO2 + S-adenosylmethioninamine in the cytoplasm. adenosylmethionine decarboxylase (EC 4.1.1.50), encoded by SPE2 [A0A3F2Y6L0_DEKBR].
- putrescine + S-adenosylmethioninamine -> 5'-S-methyl-5'-thioadenosine + H+ + spermidine in the cytoplasm. spermidine synthase (EC 2.5.1.16), encoded by SPE3 [A0A3F2Y5Z0_DEKBR].
- S-adenosylmethioninamine + spermidine -> 5'-S-methyl-5'-thioadenosine + H+ + spermine in the cytoplasm. spermine synthase (EC 2.5.1.22), encoded by SPE4 [A0A3F2Y4J4_DEKBR].
- H2O + oxygen + spermine + 9.8155e-06 prot_A0A3F2Y5U3 -> 3-aminopropanal + hydrogen peroxide + spermidine in the cytoplasm. poylamine oxidase (No1), encoded by FMS1 [A0A3F2Y5U3_DEKBR].
- acetaldehyde + H2O + NAD -> acetate + 2 H+ + NADH in the mitochondrion. aldehyde dehydrogenase (acetylaldehyde, NAD) (EC 1.2.1.5), encoded by ALD4 [YOR374W].
- acetaldehyde + H2O + NADP(+) -> acetate + 2 H+ + NADPH in the mitochondrion. aldehyde dehydrogenase (acetylaldehyde, NADP) (EC 1.2.1.5), encoded by ALD5 [Dekkera_bruxellensis@Seq_1901] or ALD4 [YOR374W].
- H2O + indol-3-ylacetaldehyde + NAD -> 2 H+ + indole-3-acetate + NADH in the mitochondrion. aldehyde dehydrogenase (indole-3-acetaldehyde, NAD) (EC 1.2.1.5), encoded by ALD4 [YOR374W].
- H2O + indol-3-ylacetaldehyde + NADP(+) -> 2 H+ + indole-3-acetate + NADPH in the mitochondrion. aldehyde dehydrogenase (indole-3-acetaldehyde, NADP) (EC 1.2.1.5), encoded by ALD5 [Dekkera_bruxellensis@Seq_1901] or ALD4 [YOR374W].
- 4-aminobutanal + H2O + NAD -> gamma-aminobutyrate + 2 H+ + NADH in the mitochondrion. Aminobutyraldehyde dehydrogenase (EC 1.2.1.5), encoded by ALD4 [YOR374W].
- cytosine + H+ + H2O -> ammonium + uracil in the cytoplasm. cytosine deaminase (EC 3.5.4.1), encoded by FCY1 [A0A3F2Y1H4_DEKBR].
- 1-pyrroline-3-hydroxy-5-carboxylic acid + 2 H+ + NADPH -> L-proline + NADP(+) in the cytoplasm. L-hydroxyproline reductase (NADP) (EC 1.5.1.2), encoded by PRO3 [A0A3F2Y273_DEKBR].
- acetaldehyde + H2O + NADP(+) -> acetate + 2 H+ + NADPH in the cytoplasm. aldehyde dehydrogenase (acetaldehyde, NADP) (EC 1.2.1.4), encoded by ALD6 [YPL061W].
- H2O + indol-3-ylacetaldehyde + NADP(+) -> 2 H+ + indole-3-acetate + NADPH in the cytoplasm. aldehyde dehydrogenase (indole-3-acetaldehyde, NADP) (EC 1.2.1.4), encoded by ALD6 [YPL061W].
- H+ + ornithine -> CO2 + putrescine in the cytoplasm. ornithine decarboxylase (EC 4.1.1.17), encoded by SPE1 [A0A3F2Y2J4_DEKBR].
- 1-pyrroline-5-carboxylate + 2 H+ + NADPH -> L-proline + NADP(+) in the cytoplasm. pyrroline-5-carboxylate reductase (EC 1.5.1.2), encoded by PRO3 [A0A3F2Y273_DEKBR].
- H2O + N(1)-acetylspermine + oxygen + 8.4482e-09 prot_A0A3F2Y5U3 -> 3-aminopropanal + hydrogen peroxide + N(1)-acetylspermidine in the cytoplasm. poylamine oxidase (No1), encoded by FMS1 [A0A3F2Y5U3_DEKBR].
- H2O + N(1)-acetylspermidine + oxygen + 8.4482e-09 prot_A0A3F2Y5U3 -> 3-aminopropanal + hydrogen peroxide + N-acetylputrescine in the cytoplasm. polyamine oxidase (No1), encoded by FMS1 [A0A3F2Y5U3_DEKBR].
- FAD [mitochondrion] + L-proline [mitochondrion] + 8.2919e-06 prot_A0A3F2Y223 [cytoplasm] -> 1-pyrroline-5-carboxylate [mitochondrion] + FADH2 [mitochondrion]. proline oxidase (NAD) (No1), encoded by PUT1 [A0A3F2Y223_DEKBR].
- 1-pyrroline-5-carboxylate [mitochondrion] + 2 H2O [mitochondrion] + NAD [mitochondrion] + 1.1111e-05 prot_A0A3F2Y913 [cytoplasm] -> H+ [mitochondrion] + L-glutamate [mitochondrion] + NADH [mitochondrion]. 1-pyrroline-5-carboxylate dehydrogenase (No1), encoded by PUT2 [A0A3F2Y913_DEKBR].
- L-glutamate [mitochondrion] + oxaloacetate [mitochondrion] + 4.1459e-07 prot_A0A3F2XY64 [cytoplasm] -> 2-oxoglutarate [mitochondrion] + L-aspartate [mitochondrion]. aspartate transaminase (No1), encoded by AAT1 [A0A3F2XY64_DEKBR].
- 2-oxoglutarate [mitochondrion] + erythro-4-hydroxy-L-glutamic acid [mitochondrion] + 8.6266e-07 prot_A0A3F2XY64 [cytoplasm] -> 4-hydroxy-2-oxoglutarate [mitochondrion] + L-glutamate [mitochondrion]. L-erythro-4-hydroxyglutamate:2-oxoglutarate aminotransferase (No1), encoded by AAT1 [A0A3F2XY64_DEKBR].
- H+ [mitochondrion] + L-glutamate [mitochondrion] + NADH [mitochondrion] + 1.1111e-05 prot_A0A3F2Y913 [cytoplasm] -> 1-pyrroline-5-carboxylate [mitochondrion] + 2 H2O [mitochondrion] + NAD [mitochondrion]. 1-pyrroline-5-carboxylate dehydrogenase (reversible) (No1), encoded by PUT2 [A0A3F2Y913_DEKBR].
- ATP + L-glutamate -> ADP + L-gamma-glutamyl phosphate in the cytoplasm. glutamate 5-kinase (EC 2.7.2.11), encoded by PRO1 [A0A3F2XWW6_DEKBR].
- H+ + L-gamma-glutamyl phosphate + NADPH -> L-glutamic 5-semialdehyde + NADP(+) + phosphate in the cytoplasm. glutamate-5-semialdehyde dehydrogenase (EC 1.2.1.41), encoded by PRO2 [A0A3F2Y027_DEKBR].
- 2-oxoglutarate + L-aspartate -> pmet_r_0216 in the cytoplasm. aspartate transaminase (arm), encoded by AAT2 [A0A3F2Y338_DEKBR] or AAT1 [A0A3F2XY64_DEKBR].
- pmet_r_0216 + 5.2411e-07 prot_A0A3F2Y338 -> L-glutamate + oxaloacetate in the cytoplasm. aspartate transaminase (No1), encoded by AAT2 [A0A3F2Y338_DEKBR].
- L-glutamate + oxaloacetate -> pmet_r_0216_REV in the cytoplasm. aspartate transaminase (reversible) (arm), encoded by AAT2 [A0A3F2Y338_DEKBR] or AAT1 [A0A3F2XY64_DEKBR].
- 4.1459e-07 prot_A0A3F2Y338 + pmet_r_0216_REV -> 2-oxoglutarate + L-aspartate in the cytoplasm. aspartate transaminase (reversible) (No1), encoded by AAT2 [A0A3F2Y338_DEKBR].
- 2-oxoglutarate + erythro-4-hydroxy-L-glutamic acid + 8.6266e-07 prot_A0A3F2Y338 -> 4-hydroxy-2-oxoglutarate + L-glutamate in the cytoplasm. L-erythro-4-hydroxyglutamate:2-oxoglutarate aminotransferase (No1), encoded by AAT2 [A0A3F2Y338_DEKBR].
- 2-oxoglutarate + ornithine + 0.0083417 prot_A0A3F2Y5V1 -> L-glutamate + L-glutamic 5-semialdehyde in the cytoplasm. ornithine transaminase (No1), encoded by CAR2 [A0A3F2Y5V1_DEKBR].
- 4.1459e-07 prot_A0A3F2XY64 + pmet_r_0216_REV -> 2-oxoglutarate + L-aspartate in the cytoplasm. aspartate transaminase (reversible) (No2), encoded by AAT1 [A0A3F2XY64_DEKBR].
- pmet_r_0216 + 5.2411e-07 prot_A0A3F2XY64 -> L-glutamate + oxaloacetate in the cytoplasm. aspartate transaminase (No2), encoded by AAT1 [A0A3F2XY64_DEKBR].
- 2-oxoglutarate [peroxisome] + L-aspartate [peroxisome] + 5.2411e-07 prot_A0A3F2Y338 [cytoplasm] -> L-glutamate [peroxisome] + oxaloacetate [peroxisome]. aspartate transaminase (No1), encoded by AAT2 [A0A3F2Y338_DEKBR].
- 3-(4-hydroxyphenyl)pyruvate [peroxisome] + L-glutamate [peroxisome] + 4.1459e-07 prot_A0A3F2Y338 [cytoplasm] -> 2-oxoglutarate [peroxisome] + L-tyrosine [peroxisome]. tyrosine transaminase (No1), encoded by AAT2 [A0A3F2Y338_DEKBR].
- 2-oxoglutarate [peroxisome] + erythro-4-hydroxy-L-glutamic acid [peroxisome] + 8.6266e-07 prot_A0A3F2Y338 [cytoplasm] -> 4-hydroxy-2-oxoglutarate [peroxisome] + L-glutamate [peroxisome]. L-erythro-4-hydroxyglutamate:2-oxoglutarate aminotransferase (No1), encoded by AAT2 [A0A3F2Y338_DEKBR].
- L-glutamate [peroxisome] + oxaloacetate [peroxisome] + 4.1459e-07 prot_A0A3F2Y338 [cytoplasm] -> 2-oxoglutarate [peroxisome] + L-aspartate [peroxisome]. aspartate transaminase (reversible) (No1), encoded by AAT2 [A0A3F2Y338_DEKBR].
- 1-pyrroline-3-hydroxy-5-carboxylic acid [mitochondrion] + 2 H2O [mitochondrion] + NAD [mitochondrion] + 1.1111e-05 prot_A0A3F2Y913 [cytoplasm] -> erythro-4-hydroxy-L-glutamic acid [mitochondrion] + H+ [mitochondrion] + NADH [mitochondrion]. L-1-pyrroline-3-hydroxy-5-carboxylate dehydrogenase (No1), encoded by PUT2 [A0A3F2Y913_DEKBR].
- erythro-4-hydroxy-L-glutamic acid [mitochondrion] + H+ [mitochondrion] + NADH [mitochondrion] + 1.1111e-05 prot_A0A3F2Y913 [cytoplasm] -> 1-pyrroline-3-hydroxy-5-carboxylic acid [mitochondrion] + 2 H2O [mitochondrion] + NAD [mitochondrion]. L-1-pyrroline-3-hydroxy-5-carboxylate dehydrogenase (reversible) (No1), encoded by PUT2 [A0A3F2Y913_DEKBR].
- erythro-4-hydroxy-L-glutamic acid [mitochondrion] + 2 H+ [mitochondrion] + NADH [mitochondrion] + 1.1111e-05 prot_A0A3F2Y913 [cytoplasm] -> H2O [mitochondrion] + L-4-hydroxyglutamic semialdehyde [mitochondrion] + NAD [mitochondrion]. L-4-hydroxyglutamate semialdehyde dehydrogenase (reversible) (No1), encoded by PUT2 [A0A3F2Y913_DEKBR].
- H2O [mitochondrion] + L-4-hydroxyglutamic semialdehyde [mitochondrion] + NAD [mitochondrion] + 1.1111e-05 prot_A0A3F2Y913 [cytoplasm] -> erythro-4-hydroxy-L-glutamic acid [mitochondrion] + 2 H+ [mitochondrion] + NADH [mitochondrion]. L-4-hydroxyglutamate semialdehyde dehydrogenase (No1), encoded by PUT2 [A0A3F2Y913_DEKBR].